A KEGG organism pathway
Organism: Eshraghiella crossota (Prokaryotes > Bacteria > Clostridia > Eshraghiella)
Projected from a reference pathway through KEGG orthologs, so not all of it need apply to this organism.

Genes:
* mutS (NQ527_06325): DNA mismatch repair protein MutS [K03555]
* NQ527_01205: endonuclease MutS2 [K07456]
* NQ527_08115: UvrD-helicase domain-containing protein [K03657; EC 5.6.2.4]
* xseA (NQ527_06495): exodeoxyribonuclease VII large subunit [K03601; EC 3.1.11.6]
* recJ (NQ527_09085): single-stranded-DNA-specific exonuclease RecJ [K07462; EC 3.1.-.-]
* NQ527_00435: single-stranded DNA-binding protein [K03111]
* NQ527_02695: DNA polymerase III subunit alpha [K02337; EC 2.7.7.7]
* NQ527_07640: PolC-type DNA polymerase III [K03763; EC 2.7.7.7]
* dnaN (NQ527_00010): DNA polymerase III subunit beta [K02338; EC 2.7.7.7]
* dnaX (NQ527_00615): DNA polymerase III subunit gamma/tau [K02343; EC 2.7.7.7]

Name of this pathway: Mismatch repair - Eshraghiella crossota
KEGG pathway bcro03430
Class: Genetic Information Processing > Replication and repair
